Organism: Succiniclasticum ruminis DSM 9236. Proteins placed by automatic annotation (unreviewed entries).

Other members. Genes: lspA (SAMN05216245_101122, A0A1I1XB49)

Pathway: lipoprotein biosynthesis (signal peptide cleavage) (protein modification) in Succiniclasticum ruminis DSM 9236.
